C5-Branched dibasic acid metabolism - Oenanthe melanoleuca (Eastern black-eared wheatear)
KEGG pathway oma00660
Organism: Oenanthe melanoleuca (Eastern black-eared wheatear) (Eukaryotes > Animals > Birds > Passeriformes)
The steps and any description are KEGG's general ones. This genome's genes are matched to them by orthology.
Class: Metabolism > Carbohydrate metabolism

[Reactions]
cis-Aconitate => Itaconate. cis-Aconitate <=> Itaconate + CO2 (R02243, EC 4.1.1.6). Catalysed by aconitate decarboxylase: ACOD1 (130253141), 130253305.
(3S)-Citramalyl-CoA <=> Pyruvate. (3S)-Citramalyl-CoA <=> Acetyl-CoA + Pyruvate (R00237, EC 4.1.3.25). Catalysed by (S)-citramalyl-CoA lyase: CLYBL (130255437).
